TRNA-queuosine biosynthesis in Ferruginivarius sediminum

Class: tRNA modification. Proteins placed by automatic annotation (unreviewed entries).

Member: preQ1 synthase (EC 1.7.1.13). Genes: queF (DRB17_16580, A0A369T5T4)
  7-aminomethyl-7-carbaguanine + 2 NADP(+) = 7-cyano-7-carbaguanine + 2 NADPH + 3 H(+) [RHEA:13409]
Member: tRNA-guanosine(34) preQ1 transglycosylase (EC 2.4.2.29). Genes: tgt (DRB17_16585, A0A369T5T5)
  7-aminomethyl-7-carbaguanine + guanosine(34) in tRNA = 7-aminomethyl-7-carbaguanosine(34) in tRNA + guanine [RHEA:24104]
Member: S-adenosylmethionine:tRNA ribosyltransferase-isomerase (EC 2.4.99.17). Genes: queA (DRB17_16590, A0A369T735)
  7-aminomethyl-7-carbaguanosine(34) in tRNA + S-adenosyl-L-methionine = epoxyqueuosine(34) in tRNA + adenine + L-methionine + 2 H(+) [RHEA:32155]
Member: epoxyqueuosine reductase (EC 1.17.99.6). Genes: queG (DRB17_16575, A0A369T5T3)
  epoxyqueuosine(34) in tRNA + AH2 = queuosine(34) in tRNA + A + H2O [RHEA:32159]
